One subsystem of EMBL GEMs Jannaschia helgolandensis DSM 14858, a genome-scale metabolic model of Jannaschia helgolandensis DSM 14858: 119 reactions and 99 genes.
The model file names no subsystems; reactions are grouped by the subsystem or pathway that their identifiers have in BiGG, VMH, KEGG or MetaCyc, so a group may be only a fragment of its pathway.

reaction | equation | compartment | EC | gene rule | PMID
4-amino-4-deoxychorismate synthase | Chorismate + L-Glutamine → 4-amino-4-deoxychorismate + L-Glutamate | cytosol | 2.6.1.85 | - | -
4-aminobenzoate synthase | 4-amino-4-deoxychorismate → 4-Aminobenzoate + H+ + Pyruvate | cytosol | 4.1.3.38 | mltG | -
Dihydropteroate synthase | 4-Aminobenzoate + 6-hydroxymethyl-dihydropterin pyrophosphate → Dihydropteroate + Diphosphate | cytosol | 2.5.1.15 | folP | -
Dihydrofolate synthase | ATP + Dihydropteroate + L-Glutamate → ADP + 7,8-Dihydrofolate + H+ + Phosphate | cytosol | 6.3.2.17 | BMY38_RS01880 or folP | -
Dihydrofolate reductase | 7,8-Dihydrofolate + H+ + NADPH ⇌ NADP+ + 5,6,7,8-Tetrahydrofolate | cytosol | 1.5.1.3 | - | -
Gamma-glutamylcysteine synthetase | ATP + L-Cysteine + L-Glutamate → ADP + Gamma-L-Glutamyl-L-cysteine + H+ + Phosphate | cytosol | 6.3.2.2 | - | -
Glutathione synthetase | ATP + Gamma-L-Glutamyl-L-cysteine + Glycine → ADP + Reduced glutathione + H+ + Phosphate | cytosol | 6.3.2.3 | gshB | -
Formaldehyde glutathione ligase (spontaneous) | Formaldehyde + Reduced glutathione ⇌ Hydroxymethylglutathione | cytosol | 4.4.1.22 | none (spontaneous) | -
Formaldehyde dehydrogenase | Hydroxymethylglutathione + NAD+ ⇌ S-Formylglutathione + H+ + NADH | cytosol | 1.1.1, 1.1.1.284 | BMY38_RS02030 | -
S-Formylglutathione hydralase | S-Formylglutathione + H2O → Formate + Reduced glutathione + H+ | cytosol | 3.1.2.12 | fghA | -
Glutathione oxidoreductase | Oxidized glutathione + H+ + NADPH ⇌ 2 Reduced glutathione + NADP+ | cytosol | 1.8.1.7 | BMY38_RS08880 or gor | -
Glutamyl-tRNA synthetase | ATP + L-Glutamate + TRNA (Glu) → AMP + L-Glutamyl-tRNA(Glu) + Diphosphate | cytosol | 6.1.1.24 | gltX or gltX | -
Glutamyl-tRNA reductase | L-Glutamyl-tRNA(Glu) + H+ + NADPH → L-Glutamate 1-semialdehyde + NADP+ + TRNA (Glu) | cytosol | 1.2.1.70 | - | -
Glutamate-1-semialdehyde aminotransferase | L-Glutamate 1-semialdehyde ⇌ 5-Amino-4-oxopentanoate | cytosol | 5.4.3.8 | - | -
Porphobilinogen synthase | 2 5-Amino-4-oxopentanoate → H+ + 2 H2O + Porphobilinogen | cytosol | 4.2.1.24 | hemB | -
Hydroxymethylbilane synthase | H2O + 4 Porphobilinogen → Hydroxymethylbilane + 4 Ammonium | cytosol | 4.3.1.8 | - | -
Uroporphyrinogen-III synthase | Hydroxymethylbilane → H2O + Uroporphyrinogen III | cytosol | 4.2.1.75 | cobA | -
Uroporphyrinogen methyltransferase | 2 S-Adenosyl-L-methionine + Uroporphyrinogen III → 2 S-Adenosyl-L-homocysteine + Dihydrosirohydrochlorin + H+ | cytosol | 2.1.1.107 | cobA or cysG | -
Sirohydrochlorin dehydrogenase (NAD) | Dihydrosirohydrochlorin + NAD+ → H+ + NADH + Sirohydrochlorin | cytosol | 1.3.1.76 | cysG | -
Sirohydrochlorin ferrochelatase | Fe2+ + Sirohydrochlorin → 3 H+ + Siroheme | cytosol | 4.99.1.4 | cysG | -
Uroporphyrinogen decarboxylase (uroporphyrinogen III) | 4 H+ + Uroporphyrinogen III → 4 CO2 + Coproporphyrinogen III | cytosol | 4.1.1.37 | hemE | -
Coproporphyrinogen oxidase (O2 required) | Coproporphyrinogen III + 2 H+ + O2 → 2 CO2 + 2 H2O + Protoporphyrinogen IX | cytosol | 1.3.3.3 | hemF or hemW | -
Protoporphyrinogen oxidase (aerobic) | 1.5 O2 + Protoporphyrinogen IX → 3 H2O + Protoporphyrin | cytosol | 1.3.3.4 | hemJ or prmC | -
Ferrochelatase | Fe2+ + Protoporphyrin → 2 H+ + Protoheme | cytosol | 4.99.1.1 | hemH | -
Heme O synthase | Farnesyl diphosphate + H2O + Protoheme → Heme O + Diphosphate | cytosol | 2.5.1.- | cyoE | -
Oxygen Independent coproporphyrinogen-III oxidase | 2 S-Adenosyl-L-methionine + Coproporphyrinogen III → 2 CO2 + 2 5'-Deoxyadenosine + 2 L-Methionine + Protoporphyrinogen IX | cytosol | 1.3.99.22 | hemW | -
5'-deoxyadenosine nuclosidase | 5'-Deoxyadenosine + H2O → 5'-deoxyribose + Adenine | cytosol | - | - | -
O-Phospho-4-hydroxy-L-threonine:2-oxoglutarate aminotransferase | L-Glutamate + 2-Oxo-3-hydroxy-4-phosphobutanoate ⇌ 2-Oxoglutarate + O-Phospho-4-hydroxy-L-threonine | cytosol | 2.6.1.52 | - | -
4-Hydroxy-L-threonine synthase | H2O + O-Phospho-4-hydroxy-L-threonine → 4-Hydroxy-L-threonine + Phosphate | cytosol | 4.2.3.1 | thrC | -
4-Hydroxy-L-threonine kinase | 4-Hydroxy-L-threonine + ATP → ADP + H+ + O-Phospho-4-hydroxy-L-threonine | cytosol | 2.7.1 | - | -
Pyridoxine 5'-phosphate synthase | 1-deoxy-D-xylulose 5-phosphate + NAD+ + O-Phospho-4-hydroxy-L-threonine → CO2 + H+ + 2 H2O + NADH + Pyridoxine 5'-phosphate + Phosphate | cytosol | - | BMY38_RS16080 or (BMY38_RS06870 and pdxA) | -
Pyridoxine 5'-phosphate oxidase | O2 + Pyridoxine 5'-phosphate → Hydrogen peroxide + Pyridoxal 5'-phosphate | cytosol | 1.4.3.5 | BMY38_RS09305 or pdxH | -
D-alanine transaminase | D-Alanine + Pyridoxal 5'-phosphate → Pyridoxamine 5'-phosphate + Pyruvate | cytosol | - | glyA | -
Hypothetical enyme | H2O + Pyridoxamine 5'-phosphate → Phosphate + Pyridoxamine | cytosol | 3.1.3.74 | WP_092763880.1 | -
Pyridoxamine 5'-phosphate oxidase | H2O + O2 + Pyridoxamine 5'-phosphate → Hydrogen peroxide + Ammonium + Pyridoxal 5'-phosphate | cytosol | 1.4.3.5 | BMY38_RS09305 or pdxH | -
Alanine transaminase | L-Alanine + Pyridoxal 5'-phosphate → Pyridoxamine 5'-phosphate + Pyruvate | cytosol | - | glyA | -
Pyridoxal 5-phosphate phosphatase | H2O + Pyridoxal 5'-phosphate → Phosphate + Pyridoxal | cytosol | 3.1.3.74 | WP_092763880.1 | -
Pyridoxal kinase | ATP + Pyridoxal → ADP + H+ + Pyridoxal 5'-phosphate | cytosol | 2.7.1.35 | - | -
Pyridoxine 5-phosphate phosphatase | H2O + Pyridoxine 5'-phosphate → Phosphate + Pyridoxine | cytosol | 3.1.3.74 | WP_092763880.1 | -
S-adenosylmethione:2-demthylmenaquinole methyltransferase (menaquinone 8) | 2-Demethylmenaquinol 8 + S-Adenosyl-L-methionine → S-Adenosyl-L-homocysteine + H+ + Menaquinol 8 | cytosol | 2.1.1.163 | ubiE or BMY38_RS09060 | -
Aspartate 1-decarboxylase | L-Aspartate + H+ → Beta-Alanine + CO2 | cytosol | 4.1.1.15 | BMY38_RS14335 | -
Biotin synthase | Dethiobiotin + 2 Sulfur ⇌ Biotin + Hydrogen sulfide | cytosol | 2.8.1.6 | - | -
Cyclic pyranopterin monophosphate synthase | GTP + H2O → Cyclic pyranopterin monophosphate + Diphosphate | cytosol | 4.1.99.18 | moaC and WP_092762679.1 | -
Molybdopterin synthase | Cyclic pyranopterin monophosphate + Cu2+ + 2 MoaD Protein with thiocarboxylate → 5 H+ + 2 MoaD Protein with carboxylate + Molybdopterin | cytosol | - | BMY38_RS00770 and WP_092761042.1 | -
Molybdopterin synthase sulfurylase | ATP + H+ + MoaD Protein with carboxylate → MoaD Protein with bound AMP + Diphosphate | cytosol | - | BMY38_RS04265 | -
MoaD sulfuration (nadh, assumed) | IscS with bound sulfur + MoaD Protein with bound AMP + NADH → AMP + IscS sulfur acceptor protein + MoaD Protein with thiocarboxylate + NAD+ | cytosol | - | BMY38_RS00770 and BMY38_RS17155 | -
ISC Cysteine desulfuration | L-Cysteine + IscS sulfur acceptor protein → L-Alanine + IscS with bound sulfur | cytosol | - | BMY38_RS17155 | -
Molybdopterin adenylyltransferase | ATP + H+ + Molybdopterin → Adenylated molybdopterin + Diphosphate | cytosol | 2.7.7.75 | moaB | -
Bis-molybdenum cofactor synthase | Molybdenum cofactor + Adenylated molybdopterin → AMP + Bis-molybdenum cofactor + Cu2+ | cytosol | - | BMY38_RS08495 or BMY38_RS16760 | -
Bis-molybdopterin guanine dinucleotide synthase (single GDP) | Bis-molybdenum cofactor + GTP + H+ → Bis-molybdopterin mono-guanine dinucleotide + Diphosphate | cytosol | - | mobB or BMY38_RS16780 or mobA or (mobB and mobA) | -
Bis-molybdopterin guanine dinucleotide synthase | Bis-molybdopterin mono-guanine dinucleotide + GTP + H+ → Bis-molybdopterin guanine dinucleotide + Diphosphate | cytosol | - | mobB or BMY38_RS16780 or mobA or (mobB and mobA) | -
Molybdenum cofactor synthase | 2 H+ + Molybdate + Adenylated molybdopterin → AMP + Cu2+ + H2O + Molybdenum cofactor | cytosol | - | BMY38_RS08495 or BMY38_RS16760 | -
3,4-Dihydroxy-2-butanone-4-phosphate synthase | D-Ribulose 5-phosphate → 3,4-dihydroxy-2-butanone 4-phosphate + Formate + H+ | cytosol | 4.1.99.12 | ribB or ribA | -
Riboflavin synthase | 4-(1-D-Ribitylamino)-5-aminouracil + 3,4-dihydroxy-2-butanone 4-phosphate → 6,7-Dimethyl-8-(1-D-ribityl)lumazine + 2 H2O + Phosphate | cytosol | 2.5.1.78 | BMY38_RS00425 | -
Riboflavin synthase | 2 6,7-Dimethyl-8-(1-D-ribityl)lumazine → 4-(1-D-Ribitylamino)-5-aminouracil + Riboflavin | cytosol | 2.5.1.9 | BMY38_RS00425 or BMY38_RS00450 | -
Riboflavin kinase | ATP + Riboflavin → ADP + FMN + H+ | cytosol | 2.7.1.26 | BMY38_RS14370 | -
FMN adenylyltransferase | ATP + FMN + H+ → FAD + Diphosphate | cytosol | 2.7.7.2 | BMY38_RS14370 | -
FMN reductase | FMN + H+ + NADH → Reduced FMN + NAD+ | cytosol | 1.5.1.42 | BMY38_RS01575 | -
1-Deoxy-D-xylulose kinase | ATP + 1-deoxy-D-xylulose → ADP + 1-deoxy-D-xylulose 5-phosphate + H+ | cytosol | 2.7.1 | WP_092761149.1 | -
1-deoxy-D-xylulose reductoisomerase | 1-deoxy-D-xylulose 5-phosphate + H+ + NADPH → 2-C-methyl-D-erythritol 4-phosphate + NADP+ | cytosol | 1.1.1.267 | dxr | -
2-C-methyl-D-erythritol 4-phosphate cytidylyltransferase | 2-C-methyl-D-erythritol 4-phosphate + CTP + H+ → 4-(cytidine 5'-diphospho)-2-C-methyl-D-erythritol + Diphosphate | cytosol | 2.7.7.60 | - | -
4-(cytidine 5'-diphospho)-2-C-methyl-D-erythritol kinase | 4-(cytidine 5'-diphospho)-2-C-methyl-D-erythritol + ATP → 2-phospho-4-(cytidine 5'-diphospho)-2-C-methyl-D-erythritol + ADP + H+ | cytosol | 2.7.1.148 | WP_092764295.1 | -
2-C-methyl-D-erythritol 2,4-cyclodiphosphate synthase | 2-phospho-4-(cytidine 5'-diphospho)-2-C-methyl-D-erythritol → 2-C-methyl-D-erythritol 2,4-cyclodiphosphate + CMP | cytosol | 4.6.1.12 | BMY38_RS07275 | -
2C-methyl-D-erythritol 2,4 cyclodiphosphate dehydratase | 2-C-methyl-D-erythritol 2,4-cyclodiphosphate + NADH → 1-hydroxy-2-methyl-2-(E)-butenyl 4-diphosphate + H2O + NAD+ | cytosol | - | ispG | -
1-hydroxy-2-methyl-2-(E)-butenyl 4-diphosphate reductase (dmpp) | H+ + 1-hydroxy-2-methyl-2-(E)-butenyl 4-diphosphate + NADH → Dimethylallyl diphosphate + H2O + NAD+ | cytosol | 1.17.1.2 | ispH or WP_092764085.1 | -
Dimethylallyltranstransferase | Dimethylallyl diphosphate + Isopentenyl diphosphate → Geranyl diphosphate + Diphosphate | cytosol | 2.5.1.1 | WP_092761056.1 or BMY38_RS14210 | -
Geranyltranstransferase | Geranyl diphosphate + Isopentenyl diphosphate → Farnesyl diphosphate + Diphosphate | cytosol | 2.5.1.10 | WP_092761056.1 or BMY38_RS14210 | -
Octaprenyl pyrophosphate synthase | Farnesyl diphosphate + 5 Isopentenyl diphosphate → All-trans-Octaprenyl diphosphate + 5 Diphosphate | cytosol | 2.5.1.90 | BMY38_RS14210 | -
1,4-dihydroxy-2-naphthoate octaprenyltransferase | 1,4-Dihydroxy-2-naphthoate + All-trans-Octaprenyl diphosphate → 2-Demethylmenaquinone 8 + CO2 + H+ + Diphosphate | cytosol | - | - | -
S-adenosylmethione:2-demethylmenaquinone methyltransferase | 2-Demethylmenaquinone 8 + S-Adenosyl-L-methionine → S-Adenosyl-L-homocysteine + H+ + Menaquinone 8 | cytosol | - | BMY38_RS00030 or ubiE | -
Undecaprenyl diphosphate synthase | Farnesyl diphosphate + 8 Isopentenyl diphosphate → 8 Diphosphate + Undecaprenyl diphosphate | cytosol | 2.5.1, 2.5.1.31, 2.5.1. | uppS | -
Isopentenyl-diphosphate D-isomerase | Isopentenyl diphosphate ⇌ Dimethylallyl diphosphate | cytosol | 5.3.3.2 | WP_092759500.1 | -
1-hydroxy-2-methyl-2-(E)-butenyl 4-diphosphate reductase (ipdp) | H+ + 1-hydroxy-2-methyl-2-(E)-butenyl 4-diphosphate + NADH → H2O + Isopentenyl diphosphate + NAD+ | cytosol | 1.17.1.2 | ispH or WP_092764085.1 | -
Erythrose 4-phosphate dehydrogenase | D-Erythrose 4-phosphate + H2O + NAD+ ⇌ 4-Phospho-D-erythronate + 2 H+ + NADH | cytosol | 1.2.1.72 | gap | -
Erythronate 4-phosphate (4per) dehydrogenase | 4-Phospho-D-erythronate + NAD+ ⇌ H+ + NADH + 2-Oxo-3-hydroxy-4-phosphobutanoate | cytosol | 1.1.1.290 | - | -
GDP diphosphokinase | ATP + GDP → AMP + H+ + Guanosine 3',5'-bis(diphosphate) | cytosol | 2.7.6.5 | BMY38_RS06860 | -
Guanosine-3',5'-bis(diphosphate) 3'-diphosphatase | H2O + Guanosine 3',5'-bis(diphosphate) → GDP + Diphosphate | cytosol | 3.1.7.2 | - | -
Glutathione hydralase (periplasmic) | Reduced glutathione + H2O → Cys-Gly + L-Glutamate | periplasm | 3.4.19, 3.4.19.13 | BMY38_RS13855 | -
GTP cyclohydrolase I | GTP + H2O → 2-Amino-4-hydroxy-6-(erythro-1,2,3-trihydroxypropyl)dihydropteridine triphosphate + Formate + H+ | cytosol | 3.5.4.16 | folE2 | -
Dihydroneopterin triphosphate pyrophosphatase | 2-Amino-4-hydroxy-6-(erythro-1,2,3-trihydroxypropyl)dihydropteridine triphosphate + H2O → Dihydroneopterin monophosphate + H+ + Diphosphate | cytosol | 3.6.1.67 | recQ or BMY38_RS01415 or mutT or WP_092761081.1 or WP_092762039.1 or WP_092763078.1 | -
Dihydroneopterin monophosphate dephosphorylase | Dihydroneopterin monophosphate + H2O → Dihydroneopterin + Phosphate | cytosol | 3.6.1.- | recQ or WP_092761081.1 or WP_092762039.1 or WP_092763078.1 | -
Dihydroneopterin aldolase reversible | Dihydroneopterin ⇌ 6-hydroxymethyl dihydropterin + Glycolaldehyde | cytosol | 4.1.2.25 | fsa | -
6-hydroxymethyl-dihydropterin pyrophosphokinase | 6-hydroxymethyl dihydropterin + ATP → 6-hydroxymethyl-dihydropterin pyrophosphate + AMP + H+ | cytosol | 2.7.6.3 | folK | -
GTP cyclohydrolase II (25drapp) | GTP + 3 H2O → 2,5-Diamino-6-(ribosylamino)-4-(3H)-pyrimidinone 5'-phosphate + Formate + 2 H+ + Diphosphate | cytosol | 3.5.4.25 | ribB or ribA | -
Diaminohydroxyphosphoribosylaminopryrimidine deaminase (25drapp) | 2,5-Diamino-6-(ribosylamino)-4-(3H)-pyrimidinone 5'-phosphate + H+ + H2O → 5-Amino-6-(5'-phosphoribosylamino)uracil + Ammonium | cytosol | 3.5.4.26 | ribD | -
5-amino-6-(5-phosphoribosylamino)uracil reductase | 5-Amino-6-(5'-phosphoribosylamino)uracil + H+ + NADPH → 5-Amino-6-(5'-phosphoribitylamino)uracil + NADP+ | cytosol | 1.1.1.193 | ribD | -
Pyrimidine phosphatase | 5-Amino-6-(5'-phosphoribitylamino)uracil + H2O → 4-(1-D-Ribitylamino)-5-aminouracil + Phosphate | cytosol | 3.1.3.- | - | -
GTP diphosphokinase | ATP + GTP → AMP + Guanosine 3'-diphosphate 5'-triphosphate + H+ | cytosol | 2.7.6.5 | BMY38_RS06860 | -
Guanosine-5'-triphosphate,3'-diphosphate diphosphatase | Guanosine 3'-diphosphate 5'-triphosphate + H2O → H+ + Phosphate + Guanosine 3',5'-bis(diphosphate) | cytosol | 3.6.1.40 | BMY38_RS12560 | -
Hydroxyethylthiazole kinase | 4-Methyl-5-(2-hydroxyethyl)-thiazole + ATP → 4-Methyl-5-(2-phosphoethyl)-thiazole + ADP + H+ | cytosol | 2.7.1.50 | - | -
Thiamine-phosphate diphosphorylase | 2-Methyl-4-amino-5-hydroxymethylpyrimidine diphosphate + 4-Methyl-5-(2-phosphoethyl)-thiazole + H+ → Diphosphate + Thiamin monophosphate | cytosol | 2.5.1.3 | BMY38_RS04270 or BMY38_RS07700 | -
Thiamine-phosphate kinase | ATP + Thiamin monophosphate → ADP + Thiamine diphosphate | cytosol | 2.7.4.16 | - | -
Hydroxymethylpyrimidine kinase (ATP) | 4-Amino-5-hydroxymethyl-2-methylpyrimidine + ATP → 4-Amino-2-methyl-5-phosphomethylpyrimidine + ADP + H+ | cytosol | 2.7.1.49 | thiD | -
Phosphomethylpyrimidine kinase | 4-Amino-2-methyl-5-phosphomethylpyrimidine + ATP → 2-Methyl-4-amino-5-hydroxymethylpyrimidine diphosphate + ADP | cytosol | 2.7.4.7 | thiD | -
Isochorismate synthase | Chorismate ⇌ Isochorismate | cytosol | 5.4.4.2 | - | -
Lipoyl(octanoyl) transferase | H+ + Octanoyl-ACP (n-C8:0ACP) → Acyl carrier protein + Octanoate (protein bound) | cytosol | - | lipB | -
Lipoate synthase | [4Fe-4S] iron-sulfur cluster + 2 S-Adenosyl-L-methionine + H+ + NAD+ + Octanoate (protein bound) → [2Fe-2S] iron-sulfur cluster + 2 5'-Deoxyadenosine + 2 Fe2+ + Lipoate (protein bound) + 2 L-Methionine + NADH | cytosol | - | lipA | -
Biotin synthase | [2Fe-2S] iron-sulfur cluster + S-Adenosyl-L-methionine + Dethiobiotin → [2Fe-1S] desulfurated iron-sulfur cluster + Biotin + 5'-Deoxyadenosine + H+ + L-Methionine | cytosol | - | - | -
SUF [2Fe-2S] regeneration | [2Fe-1S] desulfurated iron-sulfur cluster + ATP + H2O + SufBCD scaffold complex + SufSE with bound sulfur → ADP + 5 H+ + Phosphate + SufBCD with bound [2Fe-2S] cluster + SufSE sulfur acceptor complex | cytosol | - | BMY38_RS07765 and BMY38_RS07780 and sufB and sufC and BMY38_RS12485 | -
SUF [2Fe-2S] Synthesis II | ATP + FADH2 + 2 Fe2+ + H2O + SufBCD with bound [2Fe-2S] cluster + 2 SufSE with bound sulfur → ADP + FAD + 7 H+ + Phosphate + SufBCD with two bound [2Fe-2S] clusters + 2 SufSE sulfur acceptor complex | cytosol | - | - | -
SUF [4Fe-4S] Reduction | FADH2 + 2 H+ + SufBCD with two bound [2Fe-2S] clusters → FAD + SufBCD with bound [4Fe-4S] cluster | cytosol | - | BMY38_RS07780 and sufB and sufC | -
SUF [4Fe-4S] Transfer | 4 H+ + SufBCD with bound [4Fe-4S] cluster → [4Fe-4S] iron-sulfur cluster + SufBCD scaffold complex | cytosol | - | BMY38_RS07780 and sufB and sufC and BMY38_RS09995 | -
SUF Cysteine desulfuration | L-Cysteine + SufSE sulfur acceptor complex → L-Alanine + SufSE with bound sulfur | cytosol | - | BMY38_RS07765 and BMY38_RS12485 | -
SUF [2Fe-2S] Transfer | 4 H+ + SufBCD with bound [2Fe-2S] cluster → [2Fe-2S] iron-sulfur cluster + SufBCD scaffold complex | cytosol | - | BMY38_RS07780 and sufB and sufC and BMY38_RS09995 | -
NAD diphosphatase | H2O + NAD+ → AMP + 2 H+ + NMN | cytosol | 3.6.1.9 | nudC or WP_092764755.1 | -
Nicotinamide-nucleotide adenylyltransferase | ATP + H+ + NMN → NAD+ + Diphosphate | cytosol | 2.7.7.18 | BMY38_RS02845 | -
NAD kinase | ATP + NAD+ → ADP + H+ + NADP+ | cytosol | 2.7.1.23 | BMY38_RS06365 | -
NAD synthase (nh3) | ATP + Deamino-NAD+ + Ammonium → AMP + H+ + NAD+ + Diphosphate | cytosol | 6.3.1.5 | BMY38_RS14620 | -
Nicotinamidase | H2O + Nicotinamide → Nicotinate + Ammonium | cytosol | 3.5.1.19 | pncA | -
Nicotinic acid mononucleotide pyrophosphorylase | ATP + H2O + Nicotinate + 5-Phospho-alpha-D-ribose 1-diphosphate → ADP + Nicotinate D-ribonucleotide + Phosphate + Diphosphate | cytosol | 6.3.4.21 | pncB | -
Pantothenate kinase | ATP + (R)-Pantothenate → D-4'-Phosphopantothenate + ADP + H+ | cytosol | 2.7.1.33 | BMY38_RS04095 | -
Phosphopantothenate-cysteine ligase | D-4'-Phosphopantothenate + CTP + L-Cysteine → N-((R)-4-Phosphopantothenoyl)-L-cysteine + CMP + H+ + Diphosphate | cytosol | 6.3.2.5 | coaBC | -
Phosphopantothenoylcysteine decarboxylase | N-((R)-4-Phosphopantothenoyl)-L-cysteine + H+ → CO2 + Pantetheine 4'-phosphate | cytosol | 4.1.1.36 | coaBC | -
Pantetheine-phosphate adenylyltransferase | ATP + H+ + Pantetheine 4'-phosphate → Dephospho-CoA + Diphosphate | cytosol | 2.7.7.3 | coaD | -
Dephospho-CoA kinase | ATP + Dephospho-CoA → ADP + CoA + H+ | cytosol | 2.7.1.24 | WP_092761109.1 | -
O-succinylbenzoate-CoA synthase | 2-Succinyl-6-hydroxy-2,4-cyclohexadiene-1-carboxylate → H2O + O-Succinylbenzoate | cytosol | 4.2.1.113 | BMY38_RS15600 | -
O-succinylbenzoate-CoA ligase | ATP + CoA + O-Succinylbenzoate → AMP + Diphosphate + O-Succinylbenzoyl-CoA | cytosol | 6.2.1.26 | BMY38_RS02290 | -
1,4-dihydroxy-2-napthoyl-CoA synthase | H+ + O-Succinylbenzoyl-CoA → 1,4-dihydroxy-2-napthoyl-CoA + H2O | cytosol | - | - | -
1,4-dihydroxy-2-napthoyl-CoA thioesterase | 1,4-dihydroxy-2-napthoyl-CoA + H2O → CoA + 1,4-Dihydroxy-2-naphthoate + H+ | cytosol | - | ybgC | -

Subsystem: Cofactor and Prosthetic Group Biosynthesis